Tricarboxylic acid cycle in Levilactobacillus namurensis DSM 19117

Class: Carbohydrate metabolism. Proteins placed by automatic annotation (unreviewed entries).

Sub-pathway: (S)-malate from fumarate
Step 1 of 1: fumarate hydratase (EC 4.2.1.2). Genes: fumC (FD30_GL001635, A0A0R1JY48)
  (S)-malate = fumarate + H2O [RHEA:12460]
